TCA cycle in Nocardiopsis gilva YIM 90087
Subsystem of EMBL GEMs Nocardiopsis gilva YIM 90087, a genome-scale metabolic model of Nocardiopsis gilva YIM 90087. It holds 4 reactions and 6 genes.
The model file names no subsystems; reactions are grouped by the subsystem or pathway that their identifiers have in BiGG, VMH, KEGG or MetaCyc, so a group may be only a fragment of its pathway.

1. 2-oxoglutarate synthase (rev), EC 1.2.7.3
   2-Oxoglutarate + CoA + H+ + Oxidized ferredoxin -> CO2 + Succinyl-CoA + Reduced ferredoxin  (cytosol)

2. Pyruvate carboxylase, EC 6.4.1.1
   ATP + Bicarbonate + Pyruvate -> ADP + H+ + Oxaloacetate + Phosphate  (cytosol)
   Genes: WP_017617301.1 or WP_017618189.1 or WP_033301898.1

3. Pyruvate dehydrogenase (dihydrolipoamide dehydrogenase) reversible, EC 1.8.1.4
   NAD+ + Dihydrolipoamide -> H+ + NADH + Lipoamide  (cytosol)
   Genes: WP_017621492.1 or (WP_017617901.1 and WP_017618839.1)

4. Oxoglutarate dehydrogenase (lipoamide), EC 1.2.4.2
   2-Oxoglutarate + H+ + Lipoamide <-> CO2 + S Succinyldihydrolipoamide  (cytosol)